# Efferocytosis - Poeciliopsis prolifica (blackstripe livebearer)
KEGG pathway pprl04148
Organism: Poeciliopsis prolifica (blackstripe livebearer) (Eukaryotes > Animals > Fishes > other Teleostei)
Derived from the reference map by orthology, which does not show that the pathway is active here.
Class: Cellular Processes > Transport and catabolism

Interactions and regulation (reference wiring, genes placed by orthology):
- casp3a/129362835 [CASP3] activates xkr9 group (xkr9, xkr6b, xkr4, xkr7a, xkr7b, xkr6a).
- casp3a/129362835 [CASP3] inhibits atp8a1/atp8a2.
- xkr9 group binds bsg.
- xkr9 group changes state to Phosphatidylserine.
- Phosphatidylserine binds mfge8b/129369421 [MFGE8], gas6, pros1, adgrb1a/129375075 [ADGRB1] and stab1/stab2.
- mfge8b/129369421 [MFGE8] binds 129361461 [ITGAV]/129379190 [ITGAV].
- 129361461 [ITGAV]/129379190 [ITGAV] binds itgb3b/itgb3a/itgb5.
- itgb3b/itgb3a/itgb5 binds ptk2aa/129367622 [PTK2].
- ptk2aa/129367622 [PTK2] phosphorylates bcar1.
- bcar1 binds crk/crkl/129370728 [CRK].
- crk/crkl/129370728 [CRK] activates dock1 by binding.
- dock1 activates 129352237 [RAC1] group (129352237 [RAC1], 129352260 [RAC1], 129352261 [RAC1], 129363316 [RAC1]).
- 129352237 [RAC1] group activates abca7/129366813 [ABCA1]/129373220 [ABCA1].
- gas6 binds mertka, 129359170 [AXL] and tyro3.
- mertka indirectly activates mapk3/mapk1.
- mapk3/mapk1 indirectly induces expression of ptgs2b and atp2a1 group (atp2a1, atp2a2b, atp2a3, atp2a2a, atp2a1l, 129356355 [ATP2A]).
- ptgs2b indirectly activates Prostaglandin E2.
- Prostaglandin E2 activates ptger2a group (ptger2a, ptger4c, ptger4a, ptger4b, 129375867 [PTGER4]).
- ptger2a group indirectly activates creb1b/129378686 [CREB1].
- creb1b/129378686 [CREB1] induces expression of tgfb1a.
- atp2a1 group indirectly inhibits camk2g2 group (camk2g2, camk2b1, camk2a, camk2d1, camk2b2, 129368016 [CAMK2]).
- camk2g2 group phosphorylates mapk14b group (mapk14b, mapk12a, mapk13, mapk14a, mapk11, mapk12b, zgc:171775).
- mapk14b group phosphorylates 129358334 [MAPKAPK2].
- 129358334 [MAPKAPK2] changes state to alox5a (phosphorylation).
- 129359170 [AXL] binds elmo1.
- elmo1 binds dock1.
- tyro3 binds elmo1.
- pros1 binds mertka and tyro3.
- adgrb1a/129375075 [ADGRB1] binds elmo1.
- stab1/stab2 binds gulp1a/129371581 [GULP1].
- gulp1a/129371581 [GULP1] activates 129352237 [RAC1] group.
- atp8a1/atp8a2 binds cdc50c group (cdc50c, tmem30b, 129353619 [TMEM30], 129365177 [TMEM30]).
- atp8a1/atp8a2 changes state to Phosphatidylserine.
- ATP binds p2ry2.1/129359397 [P2RY6]/129369886 [P2RY12].
- UTP binds p2ry2.1/129359397 [P2RY6]/129369886 [P2RY12].
- Sphingosine 1-phosphate binds s1pr1.
- s1pr1 activates nfatc2a group (nfatc2a, nfatc1, nfatc4, 129372680 [NFATC2], 129367640 [NFATC1], 129362891 [NFATC3], 129364067 [NFATC3]).
- nfatc2a group induces expression of hif1al/hif1aa/arnt.
- hif1al/hif1aa/arnt induces expression of epoa.
- epoa binds epor.
- epor activates jak2b/jak2a.
- jak2b/jak2a phosphorylates mapk3/mapk1.
- mapk3/mapk1 activates cebpb.
- cebpb induces expression of pparg.
- pparg binds rxraa/rxrbb.
- pparg induces expression of mertka, gas6, mfge8b/129369421 [MFGE8] and cd36.
- thbs1b/129365360 [THBS1] binds cd36.
- cd36 indirectly activates map2k1/map2k2a.
- map2k1/map2k2a phosphorylates mapk3/mapk1.
- ano6 group (ano6, ano3, ano5a, ano5b, ano7, ano11, ano9b, 129376247 [ANO4], 129359269 [ANO7], 129369759 [ANO9]) changes state to Phosphatidylserine.
- calr/calr3b binds lrp1ab/129358510 [LRP1] and 129372717 [C1QA]/129372718 [C1QB]/129372720 [C1QG].
- 129372717 [C1QA]/129372718 [C1QB]/129372720 [C1QG] binds lrp1ab/129358510 [LRP1] and scarf1.
- lrp1ab/129358510 [LRP1] binds gulp1a/129371581 [GULP1].
- scarf1 binds gulp1a/129371581 [GULP1].
- pecam1a/pecam1b binds pecam1a/pecam1b.
- pecam1a/pecam1b activates ptpn6.
- adam17b group (adam17b, adam10a, adam9a, adam9b, 129374730 [ADAM17], 129359322 [ADAM10], si:ch1073-396h14.1) inhibits mertka.
- megf10/megf11 binds 129372717 [C1QA]/129372718 [C1QB]/129372720 [C1QG] and gulp1a/129371581 [GULP1].
- 129370854 [SIGLEC10] activates ptpn6 and ptpn11b/ptpn11a.
- rab5ab group (rab5ab, rab5b, rab5c, 129375108 [RAB5A], 129368301 [RAB5C]) binds tgfbrap1 group (tgfbrap1, vps8, vps11, vps18, vps33a, 129354857 [VPS16]).
- S-Adenosyl-L-methionine activates dnmt3ab/129375277 [DNMT3].
- dnmt3ab/129375277 [DNMT3] indirectly inhibits dusp16 group (dusp16, dusp7, dusp2, dusp8a, dusp4, dusp5, si:ch211-195b15.8, 129370417 [DUSP2S]).
- dusp16 group inhibits mapk3/mapk1.
- NAD+ activates sirt1.
- sirt1 activates pbx1a/129379696 [PBX1].
- pbx1a/129379696 [PBX1] induces expression of il10.
- slc66a1 changes state to L-Arginine.
- vps11 group (vps11, vps18, vps33a, vps39, vps41, 129354857 [VPS16]) binds rab7a/si:dkey-13a21.4/129358330 [RAB7A].
- lipf activates nr1h3 and ppardb/pparg.
- nr1h3 induces expression of abca7/129366813 [ABCA1]/129373220 [ABCA1] and tgfb1a.
- pla2g15 activates ppardb/pparg.

Genes:
- alox5a (129360011): arachidonate 5-lipoxygenase [K00461; EC 1.13.11.34]
- lipf (129352283): gastric triacylglycerol lipase [K01052; EC 3.1.1.13]
- 129369807: caspase-1-like [K01370; EC 3.4.22.36]
- 129369976: caspase a-like isoform X1 [K01370; EC 3.4.22.36]
- 129370003: caspase a-like [K01370; EC 3.4.22.36]
- arg1 (129368340): arginase [K01476; EC 3.5.3.1]
- arg2 (129377397): arginase [K01476; EC 3.5.3.1]
- odc1 (129365590): ornithine decarboxylase [K01581; EC 4.1.1.17]
- 129362835: caspase-3-like isoform X1 [K02187; EC 3.4.22.56]
- casp3a (129376856): caspase-3a [K02187; EC 3.4.22.56]
- 129359216: pannexin-1-like [K03443]
- 129367321: pannexin-1-like [K03443]
- pros1 (129369510): protein S [K03908]
- 129372717: complement C1q subcomponent subunit A [K03986]
- 129372718: complement C1q subcomponent subunit B [K03987]
- 129372720: complement C1q subcomponent subunit C [K03988]
- ptger2a (129379025): prostaglandin E receptor 2 [K04259]
- ptger4c (129362098): prostaglandin E receptor 4 [K04261]
- ptger4a (129366255): prostaglandin E receptor 4 [K04261]
- ptger4b (129374332): prostaglandin E receptor 4 [K04261]
- 129375867: prostaglandin E receptor 4 [K04261]
- p2ry2.1 (129359409): P2Y purinoceptor 2 [K04269]
- 129359397: P2Y purinoceptor 6 [K04272]
- s1pr1 (129378280): sphingosine 1-phosphate receptor 1 [K04288]
- 129369886: P2Y purinoceptor 12 [K04298]
- map2k1 (129363942): dual specificity mitogen-activated protein kinase kinase 1 [K04368; EC 2.7.12.2]
- map2k2a (129376705): dual specificity mitogen-activated protein kinase kinase 2a [K04369; EC 2.7.12.2]
- mapk3 (129363822): mitogen-activated protein kinase 3 [K04371; EC 2.7.11.24]
- mapk1 (129365801): mitogen-activated protein kinase 1 [K04371; EC 2.7.11.24]
- 129352237: ras-related C3 botulinum toxin substrate 1-like isoform X1 [K04392]
- 129352260: ras-related C3 botulinum toxin substrate 1-like isoform X1 [K04392]
- 129352261: ras-related C3 botulinum toxin substrate 1-like [K04392]
- 129363316: ras-related C3 botulinum toxin substrate 1 [K04392]
- 129368293: LOW QUALITY PROTEIN: caspase-7-like [K04397; EC 3.4.22.60]
- 129379829: caspase-3-like isoform X1 [K04397; EC 3.4.22.60]
- crk (129359111): C-crk adapter molecule crk [K04438]
- crkl (129366640): C-crk adapter molecule crk [K04438]
- 129370728: C-crk adapter molecule crk [K04438]
- mapk14b (129353404): mitogen-activated protein kinase 14B isoform X1 [K04441; EC 2.7.11.24]
- mapk12a (129359121): mitogen-activated protein kinase 12 [K04441; EC 2.7.11.24]
- mapk13 (129371666): mitogen-activated protein kinase 13 [K04441; EC 2.7.11.24]
- zgc:171775 (129371778): STKc_p38 domain-containing protein [K04441; EC 2.7.11.24]
- mapk14a (129372431): mitogen-activated protein kinase 14A [K04441; EC 2.7.11.24]
- mapk11 (129376138): mitogen-activated protein kinase 11 isoform X1 [K04441; EC 2.7.11.24]
- mapk12b (129376155): mitogen-activated protein kinase 12b [K04441; EC 2.7.11.24]
- 129358334: MAP kinase-activated protein kinase 2 [K04443; EC 2.7.11.1]
- 129367640: nuclear factor of activated T-cells, cytoplasmic 1-like [K04446]
- nfatc1 (129375811): nuclear factor of activated T-cells, cytoplasmic 1 isoform X1 [K04446]
- jak2b (129365958): tyrosine-protein kinase JAK2 [K04447; EC 2.7.10.2]
- jak2a (129366392): tyrosine-protein kinase JAK2a [K04447; EC 2.7.10.2]
- dusp16 (129351917): dual specificity protein phosphatase [K04459; EC 3.1.3.16, 3.1.3.48]
- dusp7 (129358150): dual specificity protein phosphatase [K04459; EC 3.1.3.16, 3.1.3.48]
- si:ch211-195b15.8 (129363881): dual specificity protein phosphatase [K04459; EC 3.1.3.16, 3.1.3.48]
- dusp2 (129365670): dual specificity protein phosphatase [K04459; EC 3.1.3.16, 3.1.3.48]
- dusp8a (129366070): dual specificity protein phosphatase [K04459; EC 3.1.3.16, 3.1.3.48]
- dusp4 (129366543): dual specificity protein phosphatase [K04459; EC 3.1.3.16, 3.1.3.48]
- dusp5 (129366960): dual specificity protein phosphatase [K04459; EC 3.1.3.16, 3.1.3.48]
- 129370417: dual specificity protein phosphatase [K04459; EC 3.1.3.16, 3.1.3.48]
- ppardb (129372366): peroxisome proliferator-activated receptor delta [K04504]
- camk2g2 (129359527): calcium/calmodulin-dependent protein kinase type II subunit gamma isoform X1 [K04515; EC 2.7.11.17]
- camk2b1 (129366123): calcium/calmodulin-dependent protein kinase (CaM kinase) II beta 1 isoform X1 [K04515; EC 2.7.11.17]
- 129368016: calcium/calmodulin-dependent protein kinase type II subunit gamma isoform X1 [K04515; EC 2.7.11.17]
- camk2a (129370564): calcium/calmodulin-dependent protein kinase type II subunit alpha [K04515; EC 2.7.11.17]
- camk2d1 (129376807): calcium/calmodulin-dependent protein kinase type II delta 1 chain isoform X1 [K04515; EC 2.7.11.17]
- camk2b2 (129379744): calcium/calmodulin-dependent protein kinase type II subunit beta isoform X1 [K04515; EC 2.7.11.17]
- 129358510: low-density lipoprotein receptor-related protein 1-like isoform X1 [K04550]
- lrp1ab (129372377): low-density lipoprotein receptor-related protein 1 isoform X1 [K04550]
- adgrb1a (129367395): adhesion G protein-coupled receptor B1 isoform X1 [K04596]
- 129375075: adhesion G protein-coupled receptor B1-like isoform X1 [K04596]
- 129363644: sphingosine kinase 1 [K04718; EC 2.7.1.91]
- sphk2 (129371091): sphingosine kinase 2 isoform X1 [K04718; EC 2.7.1.91]
- epor (129363495): erythropoietin receptor [K05079]
- 129359170: tyrosine-protein kinase receptor UFO isoform X1 [K05115; EC 2.7.10.1]
- tyro3 (129377276): tyrosine-protein kinase receptor TYRO3 [K05116; EC 2.7.10.1]
- mertka (129359734): tyrosine-protein kinase Mer [K05117; EC 2.7.10.1]
- epoa (129373330): erythropoietin [K05437]
- il10 (129358167): interleukin 10 [K05443]
- gas6 (129369511): growth arrest-specific 6 [K05464]
- 129366813: phospholipid-transporting ATPase ABCA1-like isoform X1 [K05641]
- abca7 (129372977): phospholipid-transporting ATPase ABCA1 isoform X1 [K05641]
- 129373220: phospholipid-transporting ATPase ABCA1-like isoform X1 [K05641]
- ptpn6 (129371184): tyrosine-protein phosphatase non-receptor type 6 [K05697; EC 3.1.3.48]
- 129367622: focal adhesion kinase 1-like isoform X1 [K05725; EC 2.7.10.2]
- ptk2aa (129375129): protein tyrosine kinase 2aa isoform X1 [K05725; EC 2.7.10.2]
- bcar1 (129361215): breast cancer anti-estrogen resistance 1 [K05726]
- 129356355: sarcoplasmic/endoplasmic reticulum calcium ATPase 2-like isoform X1 [K05853; EC 7.2.2.10]
- atp2a1 (129363363): sarcoplasmic/endoplasmic reticulum calcium ATPase 1 isoform X1 [K05853; EC 7.2.2.10]
- atp2a2b (129366303): LOW QUALITY PROTEIN: sarcoplasmic/endoplasmic reticulum calcium ATPase 2b [K05853; EC 7.2.2.10]
- atp2a3 (129368488): sarcoplasmic/endoplasmic reticulum calcium ATPase 3 isoform X1 [K05853; EC 7.2.2.10]
- atp2a2a (129372982): sarcoplasmic/endoplasmic reticulum calcium ATPase 2 isoform X1 [K05853; EC 7.2.2.10]
- atp2a1l (129377679): ATPase sarcoplasmic/endoplasmic reticulum Ca2+ transporting 1, like isoform X1 [K05853; EC 7.2.2.10]
- creb1b (129360969): cyclic AMP-responsive element-binding protein 1 [K05870]
- 129378686: cyclic AMP-responsive element-binding protein 1 [K05870]
- adam17b (129354515): disintegrin and metalloproteinase domain-containing protein 17 [K06059; EC 3.4.24.86]
- 129374730: disintegrin and metalloproteinase domain-containing protein 17-like isoform X1 [K06059; EC 3.4.24.86]
- pla2g15 (129361373): lysophospholipase III [K06129; EC 3.1.1.5]
- cd36 (129351482): platelet glycoprotein 4 [K06259]
- pecam1a (129363921): platelet endothelial cell adhesion molecule isoform X1 [K06471]
- pecam1b (129367217): platelet endothelial cell adhesion molecule isoform X1 [K06471]
- 129361461: LOW QUALITY PROTEIN: integrin alpha-V-like [K06487]
- 129379190: LOW QUALITY PROTEIN: integrin alpha-V-like [K06487]
- itgb3b (129367959): integrin beta-3b [K06493]
- itgb3a (129373840): integrin beta-3a [K06493]
- bsg (129374727): basigin [K06535]
- itgb5 (129379225): integrin beta-5 [K06588]
- 129359322: disintegrin and metalloproteinase domain-containing protein 10-like [K06704; EC 3.4.24.81]
- adam10a (129364056): disintegrin and metalloproteinase domain-containing protein 10 [K06704; EC 3.4.24.81]
- si:ch1073-396h14.1 (129374594): disintegrin and metalloproteinase domain-containing protein 10 isoform X1 [K06704; EC 3.4.24.81]
- 129370854: sialic acid binding Ig-like lectin 10 [K06749]
- adam9a (129365689): LOW QUALITY PROTEIN: disintegrin and metalloproteinase domain-containing protein 9 [K06834; EC 3.4.24.-]
- adam9b (129368125): disintegrin and metalloproteinase domain-containing protein 9 isoform X1 [K06834; EC 3.4.24.-]
- ptpn11b (129354784): tyrosine-protein phosphatase non-receptor type 11 [K07293; EC 3.1.3.48]
- ptpn11a (129379858): tyrosine-protein phosphatase non-receptor type 11 [K07293; EC 3.1.3.48]
- 129371730: solute carrier family 2, facilitated glucose transporter member 1-like [K07299]
- slc2a1b (129372673): solute carrier family 2, facilitated glucose transporter member 1 isoform X1 [K07299]
- slc2a1c (129377218): solute carrier family 2, facilitated glucose transporter member 1 [K07299]
- 129366082: ras-related protein Rab-14-like [K07881]
- rab14l (129366416): RAB14, member RAS oncogene family, like [K07881]
- rab5ab (129371007): RAB5A, member RAS oncogene family, b [K07887]
- 129375108: ras-related protein Rab-5A isoform X1 [K07887]
- rab5b (129379156): LOW QUALITY PROTEIN: ras-related protein Rab-5B [K07888]
- 129368301: ras-related protein Rab-5C-like [K07889]
- rab5c (129373875): ras-related protein Rab-5C [K07889]
- rab7a (129354213): ras-related protein Rab-7a [K07897; EC 3.6.5.2]
- si:dkey-13a21.4 (129354582): ras-related protein rab7 isoform X1 [K07897; EC 3.6.5.2]
- 129358330: ras-related protein rab7 [K07897; EC 3.6.5.2]
- calr (129377517): calreticulin [K08057]
- calr3b (129378084): calreticulin 3b [K08057]
- slc16a1a (129372828): monocarboxylate transporter 1a [K08179]
- 129377087: monocarboxylate transporter 1-like [K08179]
- hif1al (129358811): hypoxia-inducible factor 1 alpha [K08268]
- hif1aa (129374772): hypoxia-inducible factor 1 alpha [K08268]
- gpr132b (129353622): G protein-coupled receptor 132 [K08426]
- si:dkey-165a24.9 (129355677): G protein-coupled receptor 132 [K08426]
- rxraa (129366683): retinoid X receptor alpha [K08524]
- rxrbb (129371151): retinoid X receptor alpha [K08524]
- pparg (129358130): peroxisome proliferator-activated receptor gamma [K08530]
- nr1h3 (129364293): liver X receptor alpha [K08536]
- cpt1ab (129361159): carnitine O-palmitoyltransferase 1, liver isoform [K08765; EC 2.3.1.21]
- cpt1b (129361257): carnitine O-palmitoyltransferase 1, liver isoform [K08765; EC 2.3.1.21]
- cpt1a2b (129363157): carnitine O-palmitoyltransferase 1, liver isoform [K08765; EC 2.3.1.21]
- arnt (129371137): aryl hydrocarbon receptor nuclear translocator [K09097]
- pbx1a (129361897): pre-B-cell leukemia transcription factor 1 [K09355]
- 129379696: pre-B-cell leukemia transcription factor 1 [K09355]
- cebpb (129370168): CCAAT/enhancer binding protein (C/EBP), beta [K10048]
- ch25h (129352281): cholesterol 25-hydroxylase [K10223; EC 1.14.99.38]
- ch25hl1.1 (129363789): cholesterol 25-hydroxylase [K10223; EC 1.14.99.38]
- ch25hl1.2 (129364384): cholesterol 25-hydroxylase [K10223; EC 1.14.99.38]
- 129372943: cholesterol 25-hydroxylase [K10223; EC 1.14.99.38]
- ch25hl2 (129374197): cholesterol 25-hydroxylase [K10223; EC 1.14.99.38]
- sirt1 (129352652): NAD-dependent protein deacetylase sirtuin 1 [K11411; EC 2.3.1.286]
- ptgs2b (129371818): prostaglandin-endoperoxide synthase 2 [K11987; EC 1.14.99.1]
- elmo1 (129374992): engulfment and cell motility protein 1 [K12366]
- sgk1 (129351156): serine/threonine-protein kinase Sgk1 isoform X1 [K13302; EC 2.7.11.1]
- sgk2b (129371270): serine/threonine-protein kinase Sgk2b [K13302; EC 2.7.11.1]
- si:ch211-195b13.1 (129375732): STKc_SGK domain-containing protein [K13302; EC 2.7.11.1]
- tgfb1a (129358768): transforming growth factor beta-1 [K13375]
- dock1 (129368041): dedicator of cytokinesis protein 1 [K13708]
- atp8a1 (129360284): phospholipid-transporting ATPase IA isoform X1 [K14802; EC 7.6.2.1]
- atp8a2 (129364927): phospholipid-transporting ATPase IB [K14802; EC 7.6.2.1]
- pla2g6 (129367078): calcium-independent phospholipase A2 [K16343; EC 3.1.1.4]
- 129365360: thrombospondin-1-like [K16857]
- thbs1b (129375324): thrombospondin-1 [K16857]
- mfge8b (129358659): milk fat globule EGF and factor V/VIII domain containing b isoform X1 [K17253]
- 129369421: EGF-like repeat and discoidin I-like domain-containing protein 3 isoform X1 [K17253]
- 129372680: nuclear factor of activated T-cells, cytoplasmic 2-like [K17332]
- nfatc2a (129377174): nuclear factor of activated T-cells, cytoplasmic 2 isoform X1 [K17332]
- 129362891: nuclear factor of activated T-cells, cytoplasmic 3-like isoform X1 [K17333]
- 129364067: LOW QUALITY PROTEIN: nuclear factor of activated T-cells, cytoplasmic 3-like [K17333]
- nfatc4 (129378104): nuclear factor of activated T-cells, cytoplasmic 4 [K17334]
- dnmt3ab (129365623): DNA (cytosine-5)-methyltransferase 3A isoform X1 [K17398; EC 2.1.1.37]
- 129375277: DNA (cytosine-5)-methyltransferase 3A-like isoform X1 [K17398; EC 2.1.1.37]
- stab2 (129351877): stabilin-2 [K19013]
- stab1 (129372685): stabilin-1 [K19020]
- ano5a (129369251): anoctamin-5 [K19480]
- ano5b (129369433): anoctamin-5 [K19480]
- ano3 (129368924): anoctamin-3 [K19498]
- 129376247: anoctamin-4 [K19499]
- ano6 (129375549): anoctamin-6 [K19500]
- ano7 (129359268): anoctamin-7 [K19501]
- 129359269: anoctamin-7 [K19501]
- ano11 (129371773): anoctamin-7 [K19501]
- 129369759: anoctamin-9 [K19503]
- ano9b (129379375): anoctamin-9 [K19503]
- tgfbrap1 (129369587): vacuolar protein sorting-associated protein 3 [K20177]
- vps8 (129356550): vacuolar protein sorting-associated protein 8 [K20178]
- vps11 (129354020): vacuolar protein sorting-associated protein 11 [K20179]
- 129354857: LOW QUALITY PROTEIN: vacuolar protein sorting-associated protein 16 homolog [K20180]
- vps18 (129369160): vacuolar protein sorting-associated protein 18 [K20181]
- vps33a (129372980): vacuolar protein sorting-associated protein 33A [K20182]
- vps39 (129377370): Vam6/Vps39-like protein vacuolar protein sorting-associated protein 39 [K20183]
- vps41 (129364894): vacuolar protein sorting-associated protein 41 [K20184]
- 129371581: PTB domain-containing engulfment adapter protein 1 [K23285]
- gulp1a (129374449): PTB domain-containing engulfment adapter protein 1 [K23285]
- slc66a1 (129371827): lysosomal amino acid transporter 1 homolog [K23678]
- megf10 (129355351): multiple epidermal growth factor-like domains protein 10/11 [K24068]
- megf11 (129364677): multiple epidermal growth factor-like domains protein 10/11 [K24068]
- scarf1 (129359286): scavenger receptor class F member 1 [K24318]
- xkr6b (129351129): XK-related protein 4/6/7 [K26811]
- xkr4 (129362034): XK-related protein 4/6/7 [K26811]
- xkr7a (129370162): XK-related protein 4/6/7 [K26811]
- xkr7b (129377162): XK-related protein 4/6/7 [K26811]
- xkr6a (129379110): XK-related protein 4/6/7 [K26811]
- xkr9 (129364567): XK-related protein 9 [K26814]
- 129353619: cell cycle control protein 50 [K26935]
- cdc50c (129360935): cell cycle control protein 50 [K26935]
- 129365177: cell cycle control protein 50 [K26935]
- tmem30b (129374706): cell cycle control protein 50 [K26935]
